Target: Galnt15
Organism: Mus musculus (translated from human by orthology)
Identifier: Q9D2N8
Protein name: Polypeptide N-acetylgalactosaminyltransferase 15

Regulation collected from pathway and interaction resources:
- Ar (Androgen receptor) regulates transcription of Galnt15 [HTRIdb; PMID 20610535]